EMBL GEMs Paenibacillus mucilaginosus 3016, a genome-scale metabolic model of Paenibacillus mucilaginosus 3016: subsystems with one or two reactions
The model file names no subsystems; reactions are grouped by the subsystem or pathway that their identifiers have in BiGG, VMH, KEGG or MetaCyc, so a group may be only a fragment of its pathway.

1. 3 Hydroxyacyl ACPCoA Transacylase
   (R)-3-Hydroxyoctanoyl-[acyl-carrier protein] + CoA ⇌ Acyl carrier protein + (R)-Hydroxyoctanoyl-CoA  (cytosol)
2. 3R  3 Hydroxyacyl CoANADP oxidoreductase, EC 1.1.1.36
   3-Oxooctanoyl-CoA + H+ + NADPH ⇌ NADP+ + (R)-Hydroxyoctanoyl-CoA  (cytosol)
   Genes: WP_014369500.1
Subsystem: PHAs Metabolism

1. HPA permease
   H+ [periplasm] + 3 Hydroxyphenylacetic acid [periplasm] → H+ [cytosol] + 3 Hydroxyphenylacetic acid [cytosol]
   Genes: WP_013916835.1 or WP_014371382.1
2. HPA monooxygenase, EC 1.14.14.9
   H+ + NADH + O2 + 3 Hydroxyphenylacetic acid → H2O + NAD+ + 3-4-Dihydroxyphenylacetate  (cytosol)
Subsystem: Aromatic Acid Breakdown

1. 3-oxoadipyl-CoA thiolase, EC 2.3.1.174
   CoA + 3-Oxoadipyl-CoA → Acetyl-CoA + Succinyl-CoA  (cytosol)
   Genes: WP_014369962.1
Subsystem: Benzoate degradation

1. Phosphoacetylglucosamine mutase, EC 5.4.2.3
   N-Acetyl-D-glucosamine 6-phosphate ⇌ N-Acetyl-D-glucosamine 1-phosphate  (cytosol)
Subsystem: Aminosugars metabolism

1. [acyl-carrier-protein] phosphodiesterase, EC 3.1.4.14
   Acyl carrier protein + H2O → Apoprotein + H+ + Pantetheine 4'-phosphate  (cytosol)
   Genes: WP_013915237.1 or WP_013917302.1
Subsystem: Vitamins & Cofactor Biosynthesis

1. Acetyl-CoA synthase (propionate), EC 6.2.1.17
   ATP + CoA + Propionate (n-C3:0) → AMP + Propanoyl-CoA + Diphosphate  (cytosol)
   Genes: WP_013917603.1
2. Propionyl-CoA carboxylase, EC 6.4.1.3
   ATP + Bicarbonate + Propanoyl-CoA → ADP + H+ + (S)-Methylmalonyl-CoA + Phosphate  (cytosol)
Subsystem: Propanoate metabolism

1. Acetoin dehydrogenase
   CoA + NAD+ + R Acetoin → Acetaldehyde + Acetyl-CoA + H+ + NADH  (cytosol)
   Genes: WP_014370734.1 and WP_014371492.1 and WP_014371493.1
Subsystem: Alternate Carbon, Butanediol Metabolism

1. 4 amino 5 hydroxymethyl 2 methylpyrimidine synthetase
   5-amino-1-(5-phospho-D-ribosyl)imidazole + H2O → 4-Amino-5-hydroxymethyl-2-methylpyrimidine + Glycolaldehyde + 0.5 O2 + Phosphate  (cytosol)
   Genes: WP_014368280.1
2. Biotin synthase, EC 2.8.1.6
   Dethiobiotin + 2 Sulfur → Biotin + H+ + Hydrogen sulfide  (cytosol)
   Genes: WP_014368334.1
Subsystem: Coenzymes and prosthetic groups

1. D-alanine transaminase, EC 2.6.1.21
   2-Oxoglutarate + D-Alanine ⇌ D-Glutamate + Pyruvate  (cytosol)
   Genes: WP_014369340.1
Subsystem: Stickland Reaction

1. Aldehyde dehydrogenase  formaldehyde  NAD, EC 1.2.1.46
   Formaldehyde + H2O + NAD+ → Formate + 2 H+ + NADH  (cytosol)
   Genes: WP_013916321.1 or WP_013916863.1
Subsystem: Redox Metabolism

1. S-adenosylmethione:2-demthylmenaquinone methyltransferase (menaquinone 8)
   2-Demethylmenaquinone 8 + S-Adenosyl-L-methionine + H+ → S-Adenosyl-L-homocysteine + Menaquinol 8  (cytosol)
   Genes: WP_014368232.1
Subsystem: Ubiquinone Biosynthesis

1. Adenosine 5'-phosphosulfate reductase;, EC 1.8.4.10
   Adenosine 5'-phosphosulfate + Reduced thioredoxin → AMP + 2 H+ + Sulfite + Oxidized thioredoxin  (cytosol)
   Genes: WP_013921131.1
2. FMNH2 dependent monooxygenase
   Reduced FMN + O2 + Taurine → Aminoacetaldehyde + FMN + H+ + H2O + Sulfite  (cytosol)
   Genes: WP_014370175.1
Subsystem: Sulfur metabolism

1. Betaine-aldehyde dehydrogenase, EC 1.2.1.8
   Betaine aldehyde + H2O + NAD+ → Glycine betaine + 2 H+ + NADH  (cytosol)
   Genes: WP_013921086.1 or WP_014371874.1
2. Glycine-cleavage complex, EC 1.4.4.2
   Glycine + H+ + Lipoylprotein → CO2 + S Aminomethyldihydrolipoylprotein  (cytosol)
   Genes: WP_013921047.1 and WP_013921048.1
Subsystem: Glycine, serine and threonine metabolism

1. Betaine-aldehyde dehydrogenase, EC 1.2.1.8
   Betaine aldehyde + H2O + NADP+ → Glycine betaine + 2 H+ + NADPH  (cytosol)
   Genes: WP_014371874.1
2. CHOLINE-SULFATASE-RXN, EC 3.1.6.6
   H2O + Choline sulfate → Choline + H+ + Sulfate  (cytosol)
   Genes: WP_014370934.1
Subsystem: Alternate Carbon and Nitrogen source, Amines and Polyamines Metabolism

1. Beta-glucosidase, EC 3.2.1.74
   H2O + Cellobiose → 2 D-Glucose  (cytosol)
   Genes: WP_014369156.1 or WP_014369446.1
2. Alpha glucosidase, EC 3.2.1.20
   H2O + Maltose → 2 D-Glucose  (cytosol)
   Genes: WP_014369671.1 or WP_014370194.1
Subsystem: Starch and sucrose metabolism

1. Choline dehydrogenase, EC 1.1.1.1
   Choline + NAD+ → Betaine aldehyde + H+ + NADH  (cytosol)
   Genes: WP_014370773.1 or WP_014370799.1 or WP_014371182.1
2. D amino acid oxidase, EC 1.4.3.3
   D-Alanine + H2O + O2 → Hydrogen peroxide + Ammonium + Pyruvate  (cytosol)
   Genes: WP_014369240.1
Subsystem: Other Amino Acid Metabolism

1. 2-dehydro-3-deoxy-D-gluconate transport via proton symport, reversible
   2-Dehydro-3-deoxy-D-gluconate [extracellular space] + H+ [extracellular space] ⇌ 2-Dehydro-3-deoxy-D-gluconate [cytosol] + H+ [cytosol]
   Genes: WP_013915826.1 or WP_013918897.1
2. D sorbitol transport in via proton symport
   H+ [extracellular space] + D-Sorbitol [extracellular space] → H+ [cytosol] + D-Sorbitol [cytosol]
   Genes: WP_013915778.1
Subsystem: Secondary transporters

1. Dihydroneopterin aldolase
   Dihydroneopterin → Glycolaldehyde + 2 Amino 4 hydroxy 6 hydroxymethyl 7 8 dihydropteridine  (cytosol)
   Genes: WP_013921203.1
2. Dihydropteroate synthase
   4-Aminobenzoate + 2 Amino 4 hydroxy 6 hydroxymethyl 7 8 dihydropteridine → Dihydropteroate + H2O  (cytosol)
   Genes: WP_013921204.1
Subsystem: Folate biosynthesis

1. DHORD3, EC 1.3.3.1
   (S)-Dihydroorotate + Menaquinone 6 ⇌ Orotate + Menaquinol 6  (cytosol)
Subsystem: UTP/CTP de novo Synthesis

1. GTP cyclohydrolase II
   GTP + 3 H2O → Formate + 2 H+ + Diphosphate + 2 5 Diamino 6 hydroxy 4 5 phosphoribosylamino pyrimidine  (cytosol)
   Genes: WP_013916448.1 or WP_014369194.1
2. Diaminohydroxyphosphoribosylaminopyrimidine deaminase
   H+ + H2O + 2 5 Diamino 6 hydroxy 4 5 phosphoribosylamino pyrimidine → 5-Amino-6-(5'-phosphoribosylamino)uracil + Ammonium  (cytosol)
   Genes: WP_014370016.1
Subsystem: Riboflavin metabolism

1. Dihydrouracil dehydrogenase (NADP), EC 1.3.1.2
   5,6-dihydrouracil + NADP+ ⇌ H+ + NADPH + Uracil  (cytosol)
   Genes: WP_014369893.1
Subsystem: Pyrimidine catabolism

1. Endoglucanase (beta-1,4 glc) (extracellular)
   124 H2O + Celluose (n=500 repeating units, beta-1,4 glc) → 125 Cellulose (n=4 repeating units)  (extracellular space)
   Genes: WP_014371204.1
Subsystem: Cellulose Metabolism

1. Formate dehydrogenase, EC 1.2.1.2
   Formate + NAD+ → CO2 + NADH  (cytosol)
   Genes: (WP_014368109.1 and WP_014368110.1) or (WP_014368109.1 and WP_014368490.1)
Subsystem: Methane metabolism

1. Flavodoxin reductase (NADPH)
   2 Flavodoxin semi oxidized + NADPH → 2 Flavodoxin reduced + H+ + NADP+  (cytosol)
Subsystem: Iron uptake and metabolism

1. FRDO, EC 1.18.1.2
   NADP+ + Reduced ferredoxin ⇌ H+ + NADPH + Oxidized ferredoxin  (cytosol)
2. NADPHQR
   H+ + NADPH + Menaquinone 6 → NADP+ + Menaquinol 6  (cytosol)
   Genes: WP_014370530.1
Subsystem: Respiratory chain

1. Glycine cleavage complex, EC 2.1.2.10
   5,6,7,8-Tetrahydrofolate + S Aminomethyldihydrolipoylprotein → 5,10-Methylenetetrahydrofolate + Ammonium + Dihydrolipolprotein  (cytosol)
   Genes: WP_014372509.1
Subsystem: One carbon pool by folate

1. Glycogen hydrolysis by samylases
   1124 H2O + Glycogen (n=1500 repeat units) (glc alpha 1,4/6 glc) → 750 D-Glucose + 375 Maltose  (extracellular space)
   Genes: WP_014369725.1
Subsystem: Glycogen Metabolism

1. Glyoxalase I; Ni-dependent, EC 4.4.1.5
   (R)-S-Lactoylglutathione ⇌ Reduced glutathione + Methylglyoxal  (cytosol)
   Genes: WP_041619245.1
Subsystem: Calvin cycle/Pentose phosphate pathway

1. Hydroxylamine reductase, EC 1.7.99.1
   2 H+ + NADH + Hydroxylamine → H2O + NAD+ + Ammonium  (cytosol)
   Genes: WP_014369184.1
2. NTRARz
   Nitrate + Reduced thioredoxin → H2O + Nitrite + Oxidized thioredoxin  (cytosol)
   Genes: WP_013914506.1
Subsystem: Nitrite metabolism

1. 3-hydroxycinnamic acid transport via proton symport, reversible
   3-hydroxycinnamic acid [extracellular space] + H+ [extracellular space] ⇌ 3-hydroxycinnamic acid [cytosol] + H+ [cytosol]
   Genes: WP_013916991.1
2. 3-(3-hydroxyphenyl)propionate transport via proton symport, reversible
   3-(3-hydroxy-phenyl)propionate [extracellular space] + H+ [extracellular space] ⇌ 3-(3-hydroxy-phenyl)propionate [cytosol] + H+ [cytosol]
   Genes: WP_013916991.1
Subsystem: Putative Transporters

1. HCO3 equilibration reaction, EC 4.2.1.1
   CO2 + H2O ⇌ H+ + Bicarbonate  (cytosol)
   Genes: WP_013916600.1 or WP_014370973.1 (can also be spontaneous)
Subsystem: Butanoate metabolism

1. B-ketoacyl synthetase (palmitate, n-C16:0), EC 2.3.1.85
   Acetyl-CoA + 20 H+ + 7 Malonyl-CoA + 14 NADPH → 7 CO2 + 8 CoA + 6 H2O + Hexadecanoate (n-C16:0) + 14 NADP+  (cytosol)
   Genes: (WP_013919533.1 and WP_013919537.1) or (WP_013913897.1 and WP_013919533.1 and WP_013919535.1 and WP_014369036.1 and WP_014369464.1 and WP_014371993.1)
Subsystem: Fatty acid elongation

1. Laminaribiase
   H2O + Laminaribiose → 2 D-Glucose  (cytosol)
   Genes: WP_014369156.1 or WP_014369446.1
2. Laminarinase (extracellular)
   14 H2O + Laminarin (n=30 repeat units, beta -1,3 glc) → 15 Laminaribiose  (extracellular space)
   Genes: WP_014368816.1
Subsystem: Laminarine Metabolism

1. L-lysine transport via ABC system, EC 3.6.3.21
   ATP [cytosol] + H2O [cytosol] + L-Lysine [extracellular space] → ADP [cytosol] + H+ [cytosol] + L-Lysine [cytosol] + Phosphate [cytosol]
   Genes: WP_013920556.1
2. Raffinose transport via ABC system (import)
   ATP [cytosol] + H2O [cytosol] + Raffinose [extracellular space] → ADP [cytosol] + H+ [cytosol] + Phosphate [cytosol] + Raffinose [cytosol]
Subsystem: ATP-driven transport

1. Myo Inositol 1 phosphate synthase, EC 5.5.1.4
   D-Glucose 6-phosphate → 1D-myo-Inositol 1-phosphate  (cytosol)
Subsystem: Inositol phosphate metabolism

1. Methylmalonate-semialdehyde dehydrogenase (propanol), EC 1.2.1.87
   CoA + NAD+ + Propanal ⇌ H+ + NADH + Propanoyl-CoA  (cytosol)
   Genes: WP_041617967.1
Subsystem: 1 2 Propanediol Catabolism

1. Methylmalonate-semialdehyde dehydrogenase (malonic semialdehyde), EC 1.2.1.27
   CoA + Malonate semialdehyde + NAD+ → Acetyl-CoA + CO2 + NADH  (cytosol)
   Genes: WP_041617967.1
Subsystem: Inositol Metabolism

1. NAPRTase, EC 2.4.2.11
   H+ + Nicotinate + 5-Phospho-alpha-D-ribose 1-diphosphate → Nicotinate D-ribonucleotide + Diphosphate  (cytosol)
   Genes: WP_014371362.1
Subsystem: Nicotinate and nicotinamide metabolism

1. Ammomnium proton dissociation
   H+ + Ammonia ⇌ Ammonium  (cytosol)
   Genes: none (spontaneous)
Subsystem: Other

1. Nucleoside-triphosphatase (ATP), EC 3.6.4.9
   ATP + H2O → ADP + H+ + Phosphate  (cytosol)
   Genes: WP_013917837.1 or WP_013919577.1 or WP_013920643.1
2. ATP maintenance requirement, EC 3.6.1.15, 3.6.1.3, 3.6.1.5
   ATP + H2O → ADP + H+ + Phosphate  (cytosol)
   Genes: none (spontaneous)
Subsystem: Biomass and maintenance functions

1. Nitrite Reductase (hydroxylamine forming)
   5 H+ + Nitrite + 2 Ferredoxin (reduced form 4:2) → H2O + 2 Ferredoxin (oxidized form 4:2) + Hydroxylamine  (cytosol)
Subsystem: Nitrate Reduction Pathway

1. Oxalate decarboxylase, EC 4.1.1.2
   H+ + Oxalate → CO2 + Formate  (cytosol)
   Genes: WP_014369013.1
Subsystem: Photorespiration/Glyoxylate Degredation

1. Polyphosphate kinase
   ATP + Diphosphate → ADP + Inorganic triphosphate  (cytosol)
   Genes: WP_013915006.1 or WP_014368354.1
2. Polyphosphate kinase
   ATP + Phosphate → ADP + Diphosphate  (cytosol)
   Genes: WP_014368354.1
Subsystem: Respiration

1. Pyridoxine oxidase, EC 1.4.3.5
   O2 + Pyridoxine → Hydrogen peroxide + Pyridoxal  (cytosol)
   Genes: WP_014370395.1
Subsystem: Vitamin B6 metabolism

1. Raffinose hydrolyzing enzyme, EC 3.2.1.26
   H2O + Raffinose → D-Fructose + Melibiose  (cytosol)
   Genes: WP_014368920.1 or WP_014369554.1 or WP_081484358.1
Subsystem: Raffinose Metabolism

1. Raffinose hydrolase, EC 3.2.1.26
   H2O + Raffinose → D-Fructose + Melibiose  (periplasm)
   Genes: WP_014369554.1
Subsystem: Alternate Carbon source

1. Sulfate adenylyltransferase, EC 2.7.7.4
   ATP + H+ + Sulfate → Adenosine 5'-phosphosulfate + Diphosphate  (cytosol)
   Genes: WP_014372553.1
Subsystem: Nucleotides

1. D-sorbitol transport via PEP:Pyr PTS
   Phosphoenolpyruvate [cytosol] + D-Sorbitol [extracellular space] → Pyruvate [cytosol] + D-Sorbitol 6-phosphate [cytosol]
Subsystem: PEP-dependent transporter

1. Sucrose phosphate synthase, EC 2.4.1.14
   D-Fructose 6-phosphate + UDPglucose → H+ + Sucrose 6-phosphate + UDP  (cytosol)
Subsystem: Glycogen and sucrose metabolism

1. Succinate transport via ABC system
   ATP [cytosol] + H2O [cytosol] + Succinate [extracellular space] → ADP [cytosol] + H+ [cytosol] + Phosphate [cytosol] + Succinate [cytosol]
   Genes: WP_014368259.1
Subsystem: SUCC transport

1. DTDP-4-dehydrorhamnose reductase, EC 1.1.1.133
   DTDP-L-rhamnose + NADP+ ⇌ DTDP-4-dehydro-6-deoxy-L-mannose + H+ + NADPH  (cytosol)
   Genes: WP_014368374.1
Subsystem: Lipopolysaccharide biosynthesis

1. Hydrogen peroxide reductase (thioredoxin), EC 1.11.1.16
   Hydrogen peroxide + Reduced thioredoxin → 2 H2O + Oxidized thioredoxin  (cytosol)
   Genes: (WP_013914360.1 and WP_013915351.1) or (WP_013914360.1 and WP_013917446.1) or (WP_013914360.1 and WP_013920958.1) or (WP_013914506.1 and WP_013915366.1)
Subsystem: Cofactor and Prosthetic Group Metabolism

1. Thiaminase, EC 3.5.99.2
   H2O + Thiamin → 4-Amino-5-hydroxymethyl-2-methylpyrimidine + 4-Methyl-5-(2-hydroxyethyl)-thiazole + H+  (cytosol)
   Genes: WP_013920229.1 or WP_014371790.1
Subsystem: Thiamine metabolism

1. Tryptophan transaminase, EC 2.6.1.27
   2-Oxoglutarate + L-Tryptophan ⇌ L-Glutamate + Indolepyruvate  (cytosol)
   Genes: WP_013920463.1 or WP_014368428.1 or WP_014370868.1 or WP_014371267.1 or WP_014372174.1
Subsystem: Tryptophan metabolism

1. UDP-N-acetyl-D-glucosamine 2-epimerase (Hydrolysis), EC 5.1.3.7
   H2O + UDP-N-acetyl-D-glucosamine → N-Acetyl-D-mannosamine + H+ + UDP  (cytosol)
   Genes: WP_013913862.1
Subsystem: Aminosugar metabolism

1. Urease, EC 3.5.1.5
   2 H+ + H2O + Urea → CO2 + 2 Ammonium  (cytosol)
   Genes: WP_013917390.1 and WP_014368718.1 and WP_081484301.1
Subsystem: UREA CYCLE